Ophioblennius macclurei

Carbohydrate-active enzymes of this genome, by CAZy family (locus or protein name [GenBank protein]).
Taxonomy ID: 879514
Lineage: cellular organisms; Eukaryota; Opisthokonta; Metazoa; Eumetazoa; Bilateria; Deuterostomia; Chordata; Craniata; Vertebrata; Gnathostomata; Teleostomi; Euteleostomi; Actinopterygii; Actinopteri; Neopterygii; Teleostei; Osteoglossocephalai; Clupeocephala; Euteleosteomorpha; Neoteleostei; Eurypterygia; Ctenosquamata; Acanthomorphata; Euacanthomorphacea; Percomorphaceae; Ovalentaria; Blenniimorphae; Blenniiformes; Blennioidei; Blenniidae; Salariinae; Ophioblennius
Glycoside Hydrolases (GH) in 81 proteins; GlycosylTransferases (GT) in 234 proteins; Polysaccharide Lyases (PL) in 2 proteins; Carbohydrate Esterases (CE) in 2 proteins; Auxiliary Activitys (AA) in 1 proteins; Carbohydrate-Binding Modules (CBM) in 48 proteins

GH1 (1): OMP_LOCUS11352 [CAN9509534.1]
GH1+GH1 (2): OMP_LOCUS16449 [CAN9514970.1]; OMP_LOCUS4100 [CAN9501838.1]
GH1+GH1+GH1 (2): OMP_LOCUS453 [CAN9497956.1]; OMP_LOCUS454 [CAN9497957.1]
GH2 (2): OMP_LOCUS3885 [CAN9501606.1]; OMP_LOCUS4250 [CAN9501998.1]
GH13 (5): OMP_LOCUS4965 [CAN9502754.1]; OMP_LOCUS11326 [CAN9509507.1]; OMP_LOCUS1997 [CAN9499619.1]; OMP_LOCUS4176 [CAN9501920.1]; OMP_LOCUS4964 [CAN9502753.1]
GH13+GH133 (2): OMP_LOCUS5105 [CAN9502909.1]; OMP_LOCUS8519 [CAN9506545.1]
GH18 (1): OMP_LOCUS2705 [CAN9500371.1]
GH18+CBM14 (3): OMP_LOCUS13786 [CAN9512140.1]; OMP_LOCUS17412 [CAN9515998.1]; OMP_LOCUS17413 [CAN9515999.1]
GH20 (2): OMP_LOCUS10794 [CAN9508942.1]; OMP_LOCUS6495 [CAN9504397.1]
GH22 (2): OMP_LOCUS6816 [CAN9504738.1]; OMP_LOCUS6815 [CAN9504737.1]
GH23 (2): OMP_LOCUS12292 [CAN9510548.1]; OMP_LOCUS12291 [CAN9510547.1]
GH27 (1): OMP_LOCUS16639 [CAN9515177.1]
GH29 (2): OMP_LOCUS5941 [CAN9503810.1]; OMP_LOCUS4633 [CAN9502398.1]
GH30 (1): OMP_LOCUS15173 [CAN9513619.1]
GH31 (6): OMP_LOCUS14643 [CAN9513050.1]; OMP_LOCUS4829 [CAN9502604.1]; OMP_LOCUS1234 [CAN9498796.1]; OMP_LOCUS16527 [CAN9515051.1]; OMP_LOCUS14043 [CAN9512424.1]; OMP_LOCUS12334 [CAN9510595.1]
GH31+GH31 (1): OMP_LOCUS13171 [CAN9511486.1]
GH33 (3): OMP_LOCUS13127 [CAN9511440.1]; OMP_LOCUS3728 [CAN9501439.1]; OMP_LOCUS12240 [CAN9510490.1]
GH35 (5): OMP_LOCUS13221 [CAN9511539.1]; OMP_LOCUS331 [CAN9497825.1]; OMP_LOCUS3830 [CAN9501548.1]; OMP_LOCUS13222 [CAN9511540.1]; OMP_LOCUS12103 [CAN9510342.1]
GH37 (1): OMP_LOCUS12669 [CAN9510944.1]
GH38 (5): OMP_LOCUS1549 [CAN9499138.1]; OMP_LOCUS6706 [CAN9504622.1]; OMP_LOCUS1732 [CAN9499336.1]; OMP_LOCUS12464 [CAN9510730.1]; OMP_LOCUS11406 [CAN9509590.1]
GH47 (8): OMP_LOCUS7041 [CAN9504969.1]; OMP_LOCUS9437 [CAN9507509.1]; OMP_LOCUS17038 [CAN9515603.1]; OMP_LOCUS6843 [CAN9504766.1]; OMP_LOCUS13673 [CAN9512018.1]; OMP_LOCUS14346 [CAN9512741.1]; OMP_LOCUS930 [CAN9498462.1]; OMP_LOCUS2850 [CAN9500522.1]
GH56 (9): OMP_LOCUS17166 [CAN9515738.1]; OMP_LOCUS13658 [CAN9512002.1]; OMP_LOCUS1249 [CAN9498813.1]; OMP_LOCUS13450 [CAN9511779.1]; OMP_LOCUS1419 [CAN9498994.1]; OMP_LOCUS13659 [CAN9512003.1]; OMP_LOCUS1247 [CAN9498811.1]; OMP_LOCUS17178 [CAN9515751.1]; OMP_LOCUS1248 [CAN9498812.1]
GH63 (1): OMP_LOCUS12097 [CAN9510336.1]
GH65 (1): OMP_LOCUS1779 [CAN9499385.1]
GH79 (1): OMP_LOCUS6696 [CAN9504612.1]
GH84 (3): OMP_LOCUS2198 [CAN9499831.1]; OMP_LOCUS11712 [CAN9509923.1]; OMP_LOCUS11275 [CAN9509452.1]
GH85 (1): OMP_LOCUS7389 [CAN9505342.1]
GH89 (1): OMP_LOCUS10598 [CAN9508735.1]
GH99 (3): OMP_LOCUS4639 [CAN9502405.1]; OMP_LOCUS15360 [CAN9513821.1]; OMP_LOCUS6246 [CAN9504129.1]
GHnc (1): OMP_LOCUS1764 [CAN9499369.1]
GT1 (14): OMP_LOCUS8714 [CAN9506754.1]; OMP_LOCUS8711 (fragment) [CAN9506750.1]; OMP_LOCUS4113 [CAN9501851.1]; OMP_LOCUS8510 (fragment) [CAN9506536.1]; OMP_LOCUS12142 [CAN9510385.1]; OMP_LOCUS16557 (fragment) [CAN9515083.1]; OMP_LOCUS8712 [CAN9506751.1]; OMP_LOCUS8713 [CAN9506752.1]; OMP_LOCUS8709 [CAN9506748.1]; OMP_LOCUS412 [CAN9497912.1]; OMP_LOCUS12563 [CAN9510832.1]; OMP_LOCUS5435 [CAN9503261.1]; OMP_LOCUS14512 [CAN9512913.1]; OMP_LOCUS10535 [CAN9508668.1]
GT2 (7): OMP_LOCUS5774 [CAN9503629.1]; OMP_LOCUS5775 [CAN9503630.1]; OMP_LOCUS8932 [CAN9506982.1]; OMP_LOCUS4110 [CAN9501848.1]; OMP_LOCUS15612 [CAN9514087.1]; OMP_LOCUS17354 [CAN9515937.1]; OMP_LOCUS11764 [CAN9509977.1]
GT3 (2): OMP_LOCUS7739 [CAN9505713.1]; OMP_LOCUS9910 [CAN9508019.1]
GT4 (5): OMP_LOCUS15770 [CAN9514253.1]; OMP_LOCUS896 [CAN9498428.1]; OMP_LOCUS1059 [CAN9498606.1]; OMP_LOCUS148 [CAN9497632.1]; OMP_LOCUS979 [CAN9498519.1]
GT6 (2): OMP_LOCUS8929 [CAN9506979.1]; OMP_LOCUS14059 [CAN9512440.1]
GT7 (13): OMP_LOCUS15994 [CAN9514491.1]; OMP_LOCUS16665 [CAN9515204.1]; OMP_LOCUS16972 [CAN9515533.1]; OMP_LOCUS17003 [CAN9515564.1]; OMP_LOCUS8152 [CAN9506147.1]; OMP_LOCUS3720 [CAN9501430.1]; OMP_LOCUS14663 [CAN9513070.1]; OMP_LOCUS5135 [CAN9502941.1]; OMP_LOCUS2424 [CAN9500078.1]; OMP_LOCUS1658 [CAN9499257.1]; OMP_LOCUS3104 [CAN9500788.1]; OMP_LOCUS16686 [CAN9515225.1]; OMP_LOCUS6627 [CAN9504538.1]
GT8 (9): OMP_LOCUS8319 [CAN9506326.1]; OMP_LOCUS1380 [CAN9498951.1]; OMP_LOCUS4681 [CAN9502448.1]; OMP_LOCUS13975 [CAN9512346.1]; OMP_LOCUS14179 [CAN9512572.1]; OMP_LOCUS10125 (fragment) [CAN9508245.1]; OMP_LOCUS3232 [CAN9500921.1]; OMP_LOCUS576 [CAN9498085.1]; OMP_LOCUS9972 [CAN9508086.1]
GT8+GT49 (2): OMP_LOCUS9937 [CAN9508048.1]; OMP_LOCUS9236 [CAN9507300.1]
GT10 (12): OMP_LOCUS13168 (fragment) [CAN9511483.1]; OMP_LOCUS13167 (fragment) [CAN9511482.1]; OMP_LOCUS7044 [CAN9504972.1]; OMP_LOCUS13133 [CAN9511446.1]; OMP_LOCUS14353 [CAN9512748.1]; OMP_LOCUS13132 (fragment) [CAN9511445.1]; OMP_LOCUS16344 [CAN9514860.1]; OMP_LOCUS13166 (fragment) [CAN9511481.1]; OMP_LOCUS13131 [CAN9511444.1]; OMP_LOCUS13164 (fragment) [CAN9511479.1]; OMP_LOCUS13130 (fragment) [CAN9511443.1]; OMP_LOCUS4640 [CAN9502406.1]
GT12 (4): OMP_LOCUS7866 [CAN9505845.1]; OMP_LOCUS17535 [CAN9516126.1]; OMP_LOCUS13330 [CAN9511657.1]; OMP_LOCUS7867 [CAN9505846.1]
GT13 (3): OMP_LOCUS3139 [CAN9500824.1]; OMP_LOCUS6310 [CAN9504194.1]; OMP_LOCUS15683 [CAN9514163.1]
GT14 (2): OMP_LOCUS6438 [CAN9504336.1]; OMP_LOCUS7764 [CAN9505740.1]
GT16 (2): OMP_LOCUS9692 [CAN9507786.1]; OMP_LOCUS9630 [CAN9507714.1]
GT17 (1): OMP_LOCUS12363 [CAN9510626.1]
GT18 (2): OMP_LOCUS585 [CAN9498094.1]; OMP_LOCUS10951 [CAN9509116.1]
GT21 (1): OMP_LOCUS6717 [CAN9504634.1]
GT22 (2): OMP_LOCUS3608 [CAN9501317.1]; OMP_LOCUS8994 [CAN9507047.1]
GT23 (1): OMP_LOCUS9809 [CAN9507909.1]
GT24 (2): OMP_LOCUS4657 [CAN9502424.1]; OMP_LOCUS227 [CAN9497714.1]
GT25 (3): OMP_LOCUS11860 [CAN9510076.1]; OMP_LOCUS7636 [CAN9505602.1]; OMP_LOCUS7032 [CAN9504960.1]
GT27 (1): OMP_LOCUS323 [CAN9497815.1]
GT27+CBM13 (18): OMP_LOCUS1068 [CAN9498616.1]; OMP_LOCUS15101 [CAN9513543.1]; OMP_LOCUS1170 [CAN9498721.1]; OMP_LOCUS6111 [CAN9503989.1]; OMP_LOCUS12418 [CAN9510684.1]; OMP_LOCUS10286 [CAN9508412.1]; OMP_LOCUS8206 [CAN9506202.1]; OMP_LOCUS12983 [CAN9511288.1]; OMP_LOCUS4858 [CAN9502636.1]; OMP_LOCUS9035 [CAN9507093.1]; OMP_LOCUS3375 [CAN9501075.1]; OMP_LOCUS8901 [CAN9506951.1]; OMP_LOCUS6112 [CAN9503990.1]; OMP_LOCUS17555 [CAN9516149.1]; OMP_LOCUS15773 [CAN9514256.1]; OMP_LOCUS5985 [CAN9503855.1]; OMP_LOCUS1169 [CAN9498720.1]; OMP_LOCUS301 [CAN9497792.1]
GT29 (24): OMP_LOCUS6224 [CAN9504107.1]; OMP_LOCUS6643 [CAN9504555.1]; OMP_LOCUS6529 [CAN9504434.1]; OMP_LOCUS13635 [CAN9511979.1]; OMP_LOCUS5396 [CAN9503219.1]; OMP_LOCUS6530 [CAN9504435.1]; OMP_LOCUS10719 [CAN9508860.1]; OMP_LOCUS10064 [CAN9508181.1]; OMP_LOCUS3338 [CAN9501033.1]; OMP_LOCUS7477 (fragment) [CAN9505432.1]; OMP_LOCUS6223 [CAN9504106.1]; OMP_LOCUS10517 [CAN9508649.1]; OMP_LOCUS1677 [CAN9499279.1]; OMP_LOCUS10857 [CAN9509010.1]; OMP_LOCUS5193 [CAN9503003.1]; OMP_LOCUS7479 (fragment) [CAN9505434.1]; OMP_LOCUS13217 [CAN9511534.1]; OMP_LOCUS6781 [CAN9504701.1]; OMP_LOCUS14257 [CAN9512651.1]; OMP_LOCUS16170 [CAN9514671.1]; OMP_LOCUS10856 [CAN9509009.1]; OMP_LOCUS7476 (fragment) [CAN9505431.1]; OMP_LOCUS2186 [CAN9499817.1]; OMP_LOCUS7478 (fragment) [CAN9505433.1]
GT31 (29): OMP_LOCUS17536 [CAN9516127.1]; OMP_LOCUS13312 [CAN9511636.1]; OMP_LOCUS16620 [CAN9515152.1]; OMP_LOCUS2094 [CAN9499718.1]; OMP_LOCUS2093 [CAN9499717.1]; OMP_LOCUS825 [CAN9498351.1]; OMP_LOCUS13300 [CAN9511621.1]; OMP_LOCUS16181 [CAN9514683.1]; OMP_LOCUS6254 [CAN9504138.1]; OMP_LOCUS7552 [CAN9505513.1]; OMP_LOCUS6286 [CAN9504170.1]; OMP_LOCUS12316 [CAN9510576.1]; OMP_LOCUS5343 [CAN9503162.1]; OMP_LOCUS17151 [CAN9515723.1]; OMP_LOCUS3259 [CAN9500948.1]; OMP_LOCUS1869 [CAN9499478.1]; OMP_LOCUS1951 [CAN9499567.1]; OMP_LOCUS12466 [CAN9510732.1]; OMP_LOCUS16208 [CAN9514713.1]; OMP_LOCUS9237 [CAN9507301.1]; OMP_LOCUS3278 [CAN9500968.1]; OMP_LOCUS13328 [CAN9511655.1]; OMP_LOCUS2333 [CAN9499977.1]; OMP_LOCUS298 [CAN9497789.1]; OMP_LOCUS3041 [CAN9500724.1]; OMP_LOCUS10594 [CAN9508730.1]; OMP_LOCUS16870 [CAN9515418.1]; OMP_LOCUS13986 [CAN9512357.1]; OMP_LOCUS14397 [CAN9512793.1]
GT31+GT31 (1): OMP_LOCUS4096 (fragment) [CAN9501834.1]
GT31+GT7 (4): OMP_LOCUS6801 [CAN9504722.1]; OMP_LOCUS405 [CAN9497904.1]; OMP_LOCUS8860 [CAN9506909.1]; OMP_LOCUS8393 [CAN9506404.1]
GT33 (1): OMP_LOCUS7121 [CAN9505051.1]
GT35 (3): OMP_LOCUS4624 [CAN9502389.1]; OMP_LOCUS11575 [CAN9509771.1]; OMP_LOCUS3599 [CAN9501308.1]
GT39 (2): OMP_LOCUS4452 [CAN9502212.1]; OMP_LOCUS14425 [CAN9512821.1]
GT41 (1): OMP_LOCUS16348 [CAN9514864.1]
GT43 (10): OMP_LOCUS3828 [CAN9501546.1]; OMP_LOCUS11311 [CAN9509492.1]; OMP_LOCUS3826 [CAN9501544.1]; OMP_LOCUS3832 [CAN9501550.1]; OMP_LOCUS3849 [CAN9501567.1]; OMP_LOCUS2449 [CAN9500103.1]; OMP_LOCUS3850 (fragment) [CAN9501568.1]; OMP_LOCUS13223 [CAN9511541.1]; OMP_LOCUS3827 (fragment) [CAN9501545.1]; OMP_LOCUS3829 [CAN9501547.1]
GT47 (1): OMP_LOCUS9453 (fragment) [CAN9507525.1]
GT47+GT64 (5): OMP_LOCUS9059 [CAN9507118.1]; OMP_LOCUS15446 [CAN9513912.1]; OMP_LOCUS9803 [CAN9507903.1]; OMP_LOCUS6343 [CAN9504233.1]; OMP_LOCUS6350 [CAN9504241.1]
GT49 (1): OMP_LOCUS11142 [CAN9509315.1]
GT50 (1): OMP_LOCUS8473 [CAN9506494.1]
GT54+CBM94 (7): OMP_LOCUS52 [CAN9497529.1]; OMP_LOCUS1359 [CAN9498929.1]; OMP_LOCUS17314 [CAN9515894.1]; OMP_LOCUS16156 [CAN9514657.1]; OMP_LOCUS1424 [CAN9498999.1]; OMP_LOCUS16130 [CAN9514630.1]; OMP_LOCUS1358 [CAN9498928.1]
GT57 (2): OMP_LOCUS3191 [CAN9500878.1]; OMP_LOCUS3552 [CAN9501258.1]
GT59 (1): OMP_LOCUS10172 [CAN9508293.1]
GT61 (2): OMP_LOCUS15730 [CAN9514211.1]; OMP_LOCUS14148 [CAN9512538.1]
GT64 (1): OMP_LOCUS4932 [CAN9502719.1]
GT65 (1): OMP_LOCUS17327 [CAN9515908.1]
GT66 (3): OMP_LOCUS3833 [CAN9501551.1]; OMP_LOCUS15562 [CAN9514033.1]; OMP_LOCUS6199 (fragment) [CAN9504081.1]
GT76 (1): OMP_LOCUS15484 [CAN9513951.1]
GT90 (2): OMP_LOCUS419 [CAN9497919.1]; OMP_LOCUS865 [CAN9498395.1]
GT92 (2): OMP_LOCUS4672 [CAN9502439.1]; OMP_LOCUS12573 [CAN9510843.1]
GT98 (2): OMP_LOCUS5803 [CAN9503659.1]; OMP_LOCUS15977 [CAN9514474.1]
GT105 (4): OMP_LOCUS9940 (fragment) [CAN9508051.1]; OMP_LOCUS9941 (fragment) [CAN9508052.1]; OMP_LOCUS1353 [CAN9498922.1]; OMP_LOCUS9939 (fragment) [CAN9508050.1]
GT110 (1): OMP_LOCUS1197 [CAN9498752.1]
GTnc (3): OMP_LOCUS11248 [CAN9509423.1]; OMP_LOCUS17364 [CAN9515947.1]; OMP_LOCUS8325 [CAN9506332.1]
PLnc (2): OMP_LOCUS8421 [CAN9506436.1]; OMP_LOCUS9519 [CAN9507595.1]
CE9 (1): OMP_LOCUS7977 [CAN9505965.1]
CE20 (1): OMP_LOCUS13224 [CAN9511542.1]
AA3 (1): OMP_LOCUS17189 [CAN9515762.1]
CBM20 (1): OMP_LOCUS6880 [CAN9504804.1]
CBM21 (8): OMP_LOCUS10683 [CAN9508822.1]; OMP_LOCUS17433 [CAN9516019.1]; OMP_LOCUS6712 [CAN9504629.1]; OMP_LOCUS7074 [CAN9505003.1]; OMP_LOCUS10134 [CAN9508254.1]; OMP_LOCUS8953 [CAN9507004.1]; OMP_LOCUS2514 [CAN9500169.1]; OMP_LOCUS8067 [CAN9506058.1]
CBM47+CBM47 (2): OMP_LOCUS15978 [CAN9514475.1]; OMP_LOCUS15979 [CAN9514476.1]
CBM48 (3): OMP_LOCUS6874 [CAN9504798.1]; OMP_LOCUS5626 [CAN9503471.1]; OMP_LOCUS15081 [CAN9513520.1]
CBM48+GH13 (1): OMP_LOCUS12737 [CAN9511019.1]
CBM50 (2): OMP_LOCUS9104 [CAN9507164.1]; OMP_LOCUS15942 [CAN9514438.1]
CBM57 (1): OMP_LOCUS15075 [CAN9513514.1]
CBM92+CBM92+CBM92+CBM92 (1): OMP_LOCUS7849 [CAN9505828.1]
CBMnc (1): OMP_LOCUS9594 [CAN9507676.1]